Chromatin organisation > histone chaperone activities > histone chaperone (NRP)
Brassica oleracea, MapMan bin assignment (PLAZA 5.0)

Identifier: 12.2.7
Parent bin: Chromatin organisation > histone chaperone activities

Genes assigned to this bin (2):
- BolC5t30420H
- BolC8t49519H
